EMBL GEMs Brevibacillus choshinensis DSM 8552: Glyoxylate and dicarboxylate metabolism
Organism: Brevibacillus choshinensis DSM 8552
4 reactions and 7 genes.
The model file names no subsystems; reactions are grouped by the subsystem or pathway that their identifiers have in BiGG, VMH, KEGG or MetaCyc, so a group may be only a fragment of its pathway.

1. Glycolate oxidase, EC 1.1.3.15
   Glycolate + O2 → Glyoxylate + Hydrogen peroxide  (cytosol)
   Genes: WP_055742787.1 or WP_055747871.1

2. Glyoxylate oxidase
   Glyoxylate + H2O + NAD+ → 2 H+ + NADH + Oxalate  (cytosol)
   Genes: WP_055742893.1 or WP_055744747.1 or WP_055745847.1

3. Serine-glyoxilate aminotransferase, EC 2.6.1.45
   Glyoxylate + L-Serine ⇌ Glycine + Hydroxypyruvate  (cytosol)
   Genes: WP_055743555.1

4. Glycine oxidase, EC 1.4.3.19, 1.4.3.3
   Glycine + H2O + O2 → Glyoxylate + Hydrogen peroxide + Ammonium  (cytosol)
   Genes: WP_055744895.1